Lipoprotein biosynthesis (diacylglyceryl transfer) in Rodentibacter genomosp. 2

Class: Protein modification. Proteins placed by automatic annotation (unreviewed entries).

Member: phosphatidylglycerol--prolipoprotein diacylglyceryl transferase (EC 2.5.1.145). Genes: lgt (BKK55_10305, A0A1V3JBL7)
  L-cysteinyl-[prolipoprotein] + a 1,2-diacyl-sn-glycero-3-phospho-(1'-sn-glycerol) = an S-1,2-diacyl-sn-glyceryl-L-cysteinyl-[prolipoprotein] + sn-glycerol 1-phosphate + H(+) [RHEA:56712]
